Organism: Calamus simplicifolius
Source: MapMan bin assignment (PLAZA 5.0)

Regulatory factor (1):
CALSI_Maker00034808

Regulatory factor (1):
CALSI_Maker00017047

E2 (2):
CALSI_Maker00015842, CALSI_Maker00002435

MapMan bin: Protein homeostasis > autophagy > phagophore expansion > ATG12-ATG5-ATG16 conjugation system
Identifier: 19.3.3.3
Parent bin: Protein homeostasis > autophagy > phagophore expansion
Child terms with annotated genes: Protein homeostasis > autophagy > phagophore expansion > ATG12-ATG5-ATG16 conjugation system > regulatory factor (ATG5) (1); Protein homeostasis > autophagy > phagophore expansion > ATG12-ATG5-ATG16 conjugation system > regulatory factor (ATG16) (1); Protein homeostasis > autophagy > phagophore expansion > ATG12-ATG5-ATG16 conjugation system > ATG12-conjugation E2 protein (ATG10) (2)
